# KN538684.1_FG061 targets (part 1 of 4)

Organism: Oryza longistaminata
Source: PlantRegMap
Method: promoter scan with the factor's binding motif, no further support

Genes with the motif in their promoter (6423):
AMDW01003424.1_FG001, AMDW01003449.1_FG001, AMDW01003778.1_FG001, AMDW01003899.1_FG001, AMDW01003903.1_FG001, AMDW01004188.1_FG001, AMDW01004687.1_FG001, AMDW01005159.1_FG001, AMDW01006075.1_FG001, AMDW01006432.1_FG001, AMDW01007360.1_FG001, AMDW01007498.1_FG001, AMDW01007600.1_FG001, AMDW01007835.1_FG001, AMDW01007918.1_FG001, AMDW01008519.1_FG001, AMDW01009416.1_FG001, AMDW01009493.1_FG001, AMDW01010415.1_FG001, AMDW01010646.1_FG001, AMDW01011161.1_FG001, AMDW01011774.1_FG001, AMDW01011792.1_FG001, AMDW01012339.1_FG001, AMDW01012799.1_FG001,
AMDW01013643.1_FG001, AMDW01014500.1_FG001, AMDW01014786.1_FG001, AMDW01015082.1_FG001, AMDW01015182.1_FG001, AMDW01015819.1_FG001, AMDW01016032.1_FG001, AMDW01016347.1_FG001, AMDW01016358.1_FG001, AMDW01016755.1_FG001, AMDW01016767.1_FG001, AMDW01017023.1_FG001, AMDW01017062.1_FG001, AMDW01018018.1_FG001, AMDW01018044.1_FG001, AMDW01018278.1_FG001, AMDW01018886.1_FG001, AMDW01018969.1_FG001, AMDW01018970.1_FG001, AMDW01019013.1_FG001, AMDW01019156.1_FG001, AMDW01019372.1_FG001, AMDW01019511.1_FG001, AMDW01019769.1_FG001, AMDW01019795.1_FG001,
AMDW01020218.1_FG001, AMDW01020259.1_FG001, AMDW01020289.1_FG001, AMDW01020337.1_FG001, AMDW01020448.1_FG001, AMDW01020503.1_FG001, AMDW01020686.1_FG001, AMDW01020764.1_FG001, AMDW01020936.1_FG001, AMDW01020957.1_FG001, AMDW01021235.1_FG001, AMDW01021721.1_FG001, AMDW01021776.1_FG001, AMDW01021966.1_FG001, AMDW01021996.1_FG001, AMDW01022047.1_FG001, AMDW01022050.1_FG001, AMDW01022180.1_FG001, AMDW01022250.1_FG001, AMDW01022387.1_FG001, AMDW01022594.1_FG001, AMDW01022614.1_FG001, AMDW01022711.1_FG001, AMDW01022750.1_FG001, AMDW01022877.1_FG001,
AMDW01022905.1_FG001, AMDW01023173.1_FG001, AMDW01023373.1_FG001, AMDW01023474.1_FG001, AMDW01023545.1_FG001, AMDW01023548.1_FG001, AMDW01023615.1_FG001, AMDW01023637.1_FG001, AMDW01023713.1_FG001, AMDW01024214.1_FG001, AMDW01024222.1_FG001, AMDW01024261.1_FG001, AMDW01024288.1_FG001, AMDW01024303.1_FG001, AMDW01024310.1_FG001, AMDW01024440.1_FG001, AMDW01024811.1_FG001, AMDW01024816.1_FG001, AMDW01024895.1_FG001, AMDW01024968.1_FG001, AMDW01025056.1_FG001, AMDW01025087.1_FG001, AMDW01025344.1_FG001, AMDW01025371.1_FG001, AMDW01025374.1_FG001,
AMDW01025397.1_FG001, AMDW01025559.1_FG001, AMDW01025627.1_FG001, AMDW01025897.1_FG001, AMDW01026254.1_FG001, AMDW01026294.1_FG001, AMDW01026443.1_FG001, AMDW01026470.1_FG001, AMDW01026519.1_FG001, AMDW01026557.1_FG001, AMDW01026589.1_FG001, AMDW01026688.1_FG001, AMDW01026779.1_FG001, AMDW01026871.1_FG001, AMDW01026899.1_FG001, AMDW01026945.1_FG001, AMDW01026991.1_FG001, AMDW01027313.1_FG001, AMDW01027506.1_FG001, AMDW01027564.1_FG001, AMDW01027641.1_FG001, AMDW01027663.1_FG001, AMDW01027762.1_FG001, AMDW01027956.1_FG001, AMDW01028025.1_FG001,
AMDW01028156.1_FG001, AMDW01028338.1_FG001, AMDW01028519.1_FG001, AMDW01028613.1_FG001, AMDW01028701.1_FG001, AMDW01028761.1_FG001, AMDW01029151.1_FG001, AMDW01029261.1_FG001, AMDW01029540.1_FG001, AMDW01029630.1_FG001, AMDW01029819.1_FG001, AMDW01029989.1_FG001, AMDW01030231.1_FG001, AMDW01030257.1_FG001, AMDW01030325.1_FG001, AMDW01030361.1_FG001, AMDW01030375.1_FG001, AMDW01030435.1_FG001, AMDW01030800.1_FG001, AMDW01030834.1_FG001, AMDW01030874.1_FG001, AMDW01031100.1_FG001, AMDW01031163.1_FG001, AMDW01031270.1_FG001, AMDW01031276.1_FG001,
AMDW01031327.1_FG001, AMDW01031457.1_FG001, AMDW01031720.1_FG001, AMDW01031762.1_FG001, AMDW01031821.1_FG001, AMDW01031914.1_FG001, AMDW01031928.1_FG001, AMDW01031952.1_FG001, AMDW01031975.1_FG001, AMDW01031997.1_FG001, AMDW01032070.1_FG001, AMDW01032085.1_FG001, AMDW01032330.1_FG001, AMDW01032338.1_FG001, AMDW01032495.1_FG001, AMDW01032574.1_FG001, AMDW01032582.1_FG001, AMDW01032650.1_FG001, AMDW01032854.1_FG001, AMDW01032909.1_FG001, AMDW01033022.1_FG001, AMDW01033090.1_FG001, AMDW01033096.1_FG001, AMDW01033098.1_FG001, AMDW01033136.1_FG001,
AMDW01033215.1_FG001, AMDW01033230.1_FG001, AMDW01033336.1_FG001, AMDW01033392.1_FG001, AMDW01033394.1_FG001, AMDW01033398.1_FG001, AMDW01033673.1_FG001, AMDW01033684.1_FG001, AMDW01033779.1_FG001, AMDW01033857.1_FG001, AMDW01033884.1_FG001, AMDW01033900.1_FG001, AMDW01033956.1_FG001, AMDW01034354.1_FG001, AMDW01034505.1_FG001, AMDW01034524.1_FG001, AMDW01034575.1_FG001, AMDW01034605.1_FG001, AMDW01034680.1_FG001, AMDW01034788.1_FG001, AMDW01034794.1_FG001, AMDW01034960.1_FG001, AMDW01034981.1_FG001, AMDW01034999.1_FG001, AMDW01035062.1_FG001,
AMDW01035086.1_FG001, AMDW01035283.1_FG001, AMDW01035365.1_FG001, AMDW01035413.1_FG001, AMDW01035486.1_FG001, AMDW01035516.1_FG001, AMDW01035546.1_FG001, AMDW01035633.1_FG001, AMDW01035689.1_FG001, AMDW01035872.1_FG001, AMDW01035893.1_FG001, AMDW01035898.1_FG001, AMDW01035899.1_FG001, AMDW01035958.1_FG001, AMDW01036017.1_FG001, AMDW01036022.1_FG001, AMDW01036074.1_FG001, AMDW01036289.1_FG001, AMDW01036334.1_FG001, AMDW01036423.1_FG001, AMDW01036450.1_FG001, AMDW01036462.1_FG001, AMDW01036562.1_FG001, AMDW01036697.1_FG001, AMDW01036740.1_FG001,
AMDW01036755.1_FG001, AMDW01036758.1_FG001, AMDW01036802.1_FG001, AMDW01036838.1_FG001, AMDW01036941.1_FG001, AMDW01036965.1_FG001, AMDW01037050.1_FG001, AMDW01037075.1_FG001, AMDW01037077.1_FG001, AMDW01037078.1_FG001, AMDW01037159.1_FG001, AMDW01037165.1_FG001, AMDW01037166.1_FG001, AMDW01037172.1_FG001, AMDW01037192.1_FG001, AMDW01037255.1_FG001, AMDW01037343.1_FG001, AMDW01037344.1_FG001, AMDW01037411.1_FG001, AMDW01037610.1_FG001, AMDW01037639.1_FG001, AMDW01037644.1_FG001, AMDW01037649.1_FG001, AMDW01037718.1_FG001, AMDW01037760.1_FG001,
AMDW01037837.1_FG001, AMDW01037862.1_FG001, AMDW01037919.1_FG001, AMDW01037934.1_FG001, AMDW01037938.1_FG001, AMDW01038021.1_FG001, AMDW01038215.1_FG001, AMDW01038230.1_FG001, AMDW01038249.1_FG001, AMDW01038280.1_FG001, AMDW01038315.1_FG001, AMDW01038371.1_FG001, AMDW01038393.1_FG001, AMDW01038585.1_FG001, AMDW01038640.1_FG001, AMDW01038647.1_FG001, AMDW01038689.1_FG001, AMDW01038720.1_FG001, AMDW01038735.1_FG001, AMDW01038744.1_FG001, AMDW01038825.1_FG001, AMDW01038826.1_FG001, AMDW01038829.1_FG001, AMDW01038920.1_FG001, AMDW01038929.1_FG001,
AMDW01038936.1_FG001, AMDW01038959.1_FG001, AMDW01039071.1_FG001, AMDW01039105.1_FG001, AMDW01039121.1_FG001, AMDW01039137.1_FG001, AMDW01039149.1_FG001, AMDW01039159.1_FG001, AMDW01039164.1_FG001, AMDW01039311.1_FG001, AMDW01039323.1_FG001, AMDW01039455.1_FG001, AMDW01039567.1_FG001, AMDW01039613.1_FG001, AMDW01039644.1_FG001, AMDW01039665.1_FG001, AMDW01039686.1_FG001, AMDW01039689.1_FG001, AMDW01039723.1_FG001, AMDW01039744.1_FG001, AMDW01039757.1_FG001, AMDW01039773.1_FG001, AMDW01039849.1_FG001, AMDW01039962.1_FG001, AMDW01039989.1_FG001,
AMDW01040019.1_FG001, AMDW01040041.1_FG001, AMDW01040105.1_FG001, AMDW01040119.1_FG001, AMDW01040133.1_FG001, AMDW01040147.1_FG001, AMDW01040150.1_FG001, AMDW01040153.1_FG001, AMDW01040167.1_FG001, AMDW01040176.1_FG001, AMDW01040236.1_FG001, AMDW01040308.1_FG001, AMDW01040309.1_FG001, AMDW01040319.1_FG001, AMDW01040326.1_FG001, AMDW01040339.1_FG001, AMDW01040373.1_FG001, AMDW01040374.1_FG001, AMDW01040378.1_FG001, AMDW01040384.1_FG001, AMDW01040444.1_FG001, AMDW01040464.1_FG001, AMDW01040492.1_FG001, AMDW01040509.1_FG001, AMDW01040538.1_FG001,
AMDW01040542.1_FG001, AMDW01040579.1_FG001, AMDW01040590.1_FG001, AMDW01040605.1_FG001, AMDW01040627.1_FG001, AMDW01040643.1_FG001, AMDW01040671.1_FG001, AMDW01040688.1_FG001, AMDW01040692.1_FG001, AMDW01040722.1_FG001, AMDW01040732.1_FG001, AMDW01040743.1_FG001, AMDW01040750.1_FG001, AMDW01040754.1_FG001, AMDW01040767.1_FG001, AMDW01040801.1_FG001, AMDW01040804.1_FG001, AMDW01040811.1_FG002, AMDW01040837.1_FG001, AMDW01040846.1_FG001, AMDW01040850.1_FG001, AMDW01040873.1_FG001, AMDW01040874.1_FG001, AMDW01040876.1_FG001, AMDW01040887.1_FG001,
AMDW01040888.1_FG001, AMDW01040890.1_FG001, AMDW01040891.1_FG001, AMDW01040898.1_FG001, AMDW01040911.1_FG001, AMDW01040916.1_FG001, AMDW01040934.1_FG002, AMDW01040939.1_FG001, AMDW01040940.1_FG001, AMDW01040940.1_FG002, AMDW01040942.1_FG001, AMDW01041128.1_FG001, AMDW01042491.1_FG002, AMDW01044323.1_FG001, AMDW01044962.1_FG001, AMDW01045024.1_FG001, AMDW01045299.1_FG001, AMDW01048493.1_FG001, AMDW01048555.1_FG001, AMDW01052438.1_FG001, AMDW01053806.1_FG001, AMDW01055108.1_FG001, AMDW01056397.1_FG001, AMDW01056916.1_FG001, AMDW01057892.1_FG001,
AMDW01058611.1_FG001, AMDW01058671.1_FG001, AMDW01058672.1_FG001, AMDW01058963.1_FG001, AMDW01059552.1_FG001, AMDW01060042.1_FG001, AMDW01061299.1_FG001, AMDW01061330.1_FG001, AMDW01061941.1_FG001, AMDW01061983.1_FG001, AMDW01061983.1_FG002, AMDW01062181.1_FG001, AMDW01064878.1_FG001, AMDW01066245.1_FG001, AMDW01066436.1_FG001, AMDW01067058.1_FG001, AMDW01067361.1_FG001, AMDW01067814.1_FG001, AMDW01067886.1_FG001, AMDW01068821.1_FG001, AMDW01069281.1_FG001, AMDW01069321.1_FG001, AMDW01069833.1_FG001, AMDW01071457.1_FG001, AMDW01072674.1_FG001,
AMDW01075078.1_FG001, AMDW01076784.1_FG001, AMDW01077629.1_FG001, AMDW01077811.1_FG001, AMDW01077902.1_FG001, AMDW01078309.1_FG001, AMDW01078773.1_FG001, AMDW01078898.1_FG001, AMDW01079054.1_FG001, AMDW01080180.1_FG001, AMDW01082492.1_FG001, AMDW01083915.1_FG001, AMDW01085378.1_FG001, AMDW01088240.1_FG001, AMDW01108086.1_FG001, AMDW01112637.1_FG001, AMDW01117721.1_FG001, AMDW01118107.1_FG001, AMDW01119211.1_FG001, AMDW01123463.1_FG001, AMDW01123580.1_FG001, AMDW01126973.1_FG001, AMDW01127704.1_FG001, AMDW01128764.1_FG001, AMDW01128875.1_FG001,
AMDW01132513.1_FG001, AMDW01132745.1_FG001, AMDW01135967.1_FG001, AMDW01137274.1_FG001, AMDW01138134.1_FG001, AMDW01138272.1_FG001, AMDW01138697.1_FG001, AMDW01139468.1_FG001, AMDW01140134.1_FG001, AMDW01141179.1_FG001, AMDW01141477.1_FG001, AMDW01142714.1_FG001, AMDW01143074.1_FG001, AMDW01144084.1_FG001, KN538681.1_FG002, KN538681.1_FG006, KN538681.1_FG012, KN538681.1_FG017, KN538681.1_FG020, KN538681.1_FG024, KN538681.1_FG025, KN538681.1_FG026, KN538681.1_FG062, KN538681.1_FG068, KN538681.1_FG069,
KN538681.1_FG070, KN538681.1_FG097, KN538681.1_FG099, KN538681.1_FG100, KN538681.1_FG103, KN538681.1_FG104, KN538681.1_FG105, KN538681.1_FG127, KN538681.1_FG132, KN538681.1_FG138, KN538681.1_FG140, KN538681.1_FG145, KN538681.1_FG180, KN538681.1_FG206, KN538681.1_FG209, KN538681.1_FG212, KN538681.1_FG220, KN538681.1_FG226, KN538681.1_FG229, KN538681.1_FG267, KN538681.1_FG270, KN538681.1_FG293, KN538681.1_FG299, KN538681.1_FG305, KN538682.1_FG005,
KN538682.1_FG014, KN538682.1_FG022, KN538682.1_FG024, KN538682.1_FG025, KN538682.1_FG027, KN538682.1_FG028, KN538682.1_FG029, KN538682.1_FG072, KN538682.1_FG073, KN538682.1_FG097, KN538682.1_FG103, KN538682.1_FG119, KN538682.1_FG122, KN538682.1_FG126, KN538682.1_FG176, KN538682.1_FG182, KN538682.1_FG195, KN538682.1_FG200, KN538682.1_FG204, KN538682.1_FG205, KN538682.1_FG218, KN538682.1_FG253, KN538682.1_FG255, KN538682.1_FG258, KN538682.1_FG261,
KN538682.1_FG268, KN538682.1_FG274, KN538682.1_FG279, KN538683.1_FG003, KN538683.1_FG004, KN538683.1_FG007, KN538683.1_FG008, KN538683.1_FG012, KN538683.1_FG027, KN538683.1_FG028, KN538683.1_FG033, KN538683.1_FG034, KN538683.1_FG038, KN538683.1_FG040, KN538683.1_FG043, KN538683.1_FG115, KN538683.1_FG134, KN538683.1_FG137, KN538683.1_FG144, KN538683.1_FG145, KN538683.1_FG163, KN538683.1_FG172, KN538683.1_FG176, KN538683.1_FG179, KN538684.1_FG001,
KN538684.1_FG009, KN538684.1_FG012, KN538684.1_FG046, KN538684.1_FG049, KN538684.1_FG052, KN538684.1_FG058, KN538684.1_FG060, KN538684.1_FG061, KN538684.1_FG092, KN538684.1_FG096, KN538684.1_FG101, KN538684.1_FG102, KN538684.1_FG104, KN538684.1_FG144, KN538684.1_FG155, KN538684.1_FG159, KN538684.1_FG185, KN538684.1_FG189, KN538684.1_FG192, KN538684.1_FG194, KN538684.1_FG199, KN538684.1_FG201, KN538684.1_FG206, KN538684.1_FG207, KN538684.1_FG212,
KN538685.1_FG006, KN538685.1_FG010, KN538685.1_FG011, KN538685.1_FG015, KN538685.1_FG036, KN538685.1_FG038, KN538685.1_FG040, KN538685.1_FG041, KN538685.1_FG042, KN538685.1_FG048, KN538685.1_FG049, KN538685.1_FG051, KN538685.1_FG052, KN538685.1_FG078, KN538685.1_FG080, KN538685.1_FG100, KN538685.1_FG115, KN538685.1_FG144, KN538686.1_FG004, KN538686.1_FG007, KN538686.1_FG015, KN538686.1_FG052, KN538686.1_FG057, KN538686.1_FG090, KN538686.1_FG098,
KN538686.1_FG100, KN538686.1_FG132, KN538686.1_FG139, KN538686.1_FG142, KN538686.1_FG143, KN538686.1_FG161, KN538686.1_FG170, KN538687.1_FG005, KN538687.1_FG011, KN538687.1_FG015, KN538687.1_FG017, KN538687.1_FG019, KN538687.1_FG022, KN538687.1_FG023, KN538687.1_FG025, KN538687.1_FG060, KN538687.1_FG061, KN538687.1_FG065, KN538687.1_FG094, KN538687.1_FG097, KN538687.1_FG107, KN538687.1_FG130, KN538687.1_FG141, KN538687.1_FG145, KN538687.1_FG147,
KN538687.1_FG148, KN538687.1_FG150, KN538687.1_FG195, KN538687.1_FG204, KN538688.1_FG004, KN538688.1_FG005, KN538688.1_FG009, KN538688.1_FG044, KN538688.1_FG047, KN538688.1_FG051, KN538688.1_FG097, KN538688.1_FG098, KN538688.1_FG101, KN538688.1_FG104, KN538688.1_FG109, KN538688.1_FG171, KN538688.1_FG172, KN538688.1_FG187, KN538689.1_FG012, KN538689.1_FG013, KN538689.1_FG019, KN538689.1_FG058, KN538689.1_FG081, KN538689.1_FG089, KN538689.1_FG092,
KN538690.1_FG001, KN538690.1_FG002, KN538690.1_FG004, KN538690.1_FG009, KN538690.1_FG012, KN538690.1_FG031, KN538690.1_FG045, KN538690.1_FG078, KN538690.1_FG085, KN538690.1_FG087, KN538690.1_FG135, KN538691.1_FG001, KN538691.1_FG008, KN538691.1_FG045, KN538691.1_FG046, KN538691.1_FG048, KN538691.1_FG091, KN538691.1_FG145, KN538691.1_FG149, KN538692.1_FG008, KN538692.1_FG013, KN538692.1_FG036, KN538692.1_FG062, KN538692.1_FG064, KN538692.1_FG065,
KN538692.1_FG067, KN538692.1_FG070, KN538692.1_FG075, KN538692.1_FG080, KN538692.1_FG106, KN538692.1_FG107, KN538692.1_FG113, KN538692.1_FG116, KN538693.1_FG005, KN538693.1_FG012, KN538693.1_FG013, KN538693.1_FG021, KN538693.1_FG047, KN538693.1_FG048, KN538693.1_FG049, KN538693.1_FG050, KN538693.1_FG054, KN538693.1_FG062, KN538693.1_FG081, KN538693.1_FG084, KN538693.1_FG090, KN538693.1_FG095, KN538693.1_FG096, KN538693.1_FG099, KN538693.1_FG137,
KN538694.1_FG003, KN538694.1_FG007, KN538694.1_FG014, KN538694.1_FG031, KN538694.1_FG033, KN538694.1_FG039, KN538694.1_FG057, KN538694.1_FG059, KN538694.1_FG063, KN538694.1_FG066, KN538694.1_FG067, KN538695.1_FG007, KN538695.1_FG011, KN538695.1_FG013, KN538695.1_FG015, KN538695.1_FG016, KN538695.1_FG042, KN538695.1_FG044, KN538695.1_FG046, KN538695.1_FG058, KN538695.1_FG067, KN538695.1_FG070, KN538695.1_FG072, KN538695.1_FG092, KN538695.1_FG101,
KN538695.1_FG104, KN538695.1_FG106, KN538696.1_FG003, KN538696.1_FG004, KN538696.1_FG006, KN538696.1_FG013, KN538696.1_FG039, KN538696.1_FG046, KN538696.1_FG059, KN538696.1_FG087, KN538696.1_FG115, KN538696.1_FG118, KN538696.1_FG123, KN538697.1_FG002, KN538697.1_FG003, KN538697.1_FG016, KN538697.1_FG041, KN538697.1_FG043, KN538697.1_FG045, KN538697.1_FG046, KN538697.1_FG052, KN538697.1_FG055, KN538697.1_FG079, KN538697.1_FG083, KN538698.1_FG002,
KN538698.1_FG009, KN538698.1_FG031, KN538698.1_FG036, KN538698.1_FG039, KN538698.1_FG040, KN538698.1_FG044, KN538698.1_FG071, KN538698.1_FG072, KN538698.1_FG082, KN538698.1_FG085, KN538698.1_FG088, KN538699.1_FG004, KN538699.1_FG012, KN538699.1_FG035, KN538699.1_FG039, KN538699.1_FG045, KN538699.1_FG049, KN538699.1_FG079, KN538699.1_FG085, KN538699.1_FG087, KN538699.1_FG089, KN538700.1_FG005, KN538700.1_FG008, KN538700.1_FG013, KN538700.1_FG032,
KN538700.1_FG035, KN538700.1_FG036, KN538700.1_FG041, KN538700.1_FG044, KN538700.1_FG046, KN538700.1_FG048, KN538700.1_FG052, KN538700.1_FG054, KN538700.1_FG089, KN538700.1_FG095, KN538701.1_FG014, KN538701.1_FG015, KN538701.1_FG017, KN538701.1_FG037, KN538701.1_FG040, KN538701.1_FG044, KN538701.1_FG048, KN538701.1_FG059, KN538701.1_FG089, KN538701.1_FG099, KN538701.1_FG102, KN538702.1_FG015, KN538702.1_FG017, KN538702.1_FG022, KN538702.1_FG026,
KN538702.1_FG057, KN538702.1_FG067, KN538702.1_FG068, KN538702.1_FG071, KN538702.1_FG080, KN538702.1_FG116, KN538702.1_FG123, KN538702.1_FG132, KN538703.1_FG002, KN538703.1_FG007, KN538703.1_FG012, KN538703.1_FG018, KN538703.1_FG021, KN538703.1_FG045, KN538703.1_FG056, KN538703.1_FG058, KN538703.1_FG081, KN538703.1_FG093, KN538704.1_FG002, KN538704.1_FG005, KN538704.1_FG006, KN538704.1_FG008, KN538704.1_FG014, KN538704.1_FG038, KN538704.1_FG041,
KN538705.1_FG001, KN538705.1_FG007, KN538705.1_FG009, KN538705.1_FG010, KN538705.1_FG035, KN538705.1_FG048, KN538705.1_FG053, KN538705.1_FG061, KN538706.1_FG002, KN538706.1_FG006, KN538706.1_FG007, KN538706.1_FG008, KN538706.1_FG021, KN538706.1_FG049, KN538706.1_FG056, KN538707.1_FG003, KN538707.1_FG004, KN538707.1_FG009, KN538707.1_FG032, KN538707.1_FG034, KN538707.1_FG050, KN538707.1_FG059, KN538708.1_FG008, KN538708.1_FG036, KN538708.1_FG086,
KN538708.1_FG089, KN538708.1_FG093, KN538708.1_FG098, KN538709.1_FG007, KN538709.1_FG009, KN538709.1_FG017, KN538709.1_FG044, KN538709.1_FG047, KN538709.1_FG057, KN538709.1_FG095, KN538709.1_FG097, KN538709.1_FG102, KN538709.1_FG106, KN538710.1_FG001, KN538710.1_FG002, KN538710.1_FG010, KN538710.1_FG017, KN538710.1_FG038, KN538710.1_FG040, KN538710.1_FG042, KN538710.1_FG043, KN538710.1_FG055, KN538710.1_FG056, KN538710.1_FG059, KN538710.1_FG090,
KN538710.1_FG093, KN538711.1_FG003, KN538711.1_FG007, KN538711.1_FG008, KN538711.1_FG012, KN538711.1_FG016, KN538711.1_FG017, KN538711.1_FG039, KN538711.1_FG042, KN538711.1_FG044, KN538711.1_FG045, KN538711.1_FG047, KN538711.1_FG049, KN538711.1_FG051, KN538711.1_FG052, KN538711.1_FG055, KN538711.1_FG056, KN538711.1_FG061, KN538711.1_FG062, KN538711.1_FG063, KN538711.1_FG096, KN538711.1_FG097, KN538711.1_FG098, KN538711.1_FG106, KN538711.1_FG107,
KN538711.1_FG108, KN538711.1_FG111, KN538712.1_FG002, KN538712.1_FG003, KN538712.1_FG006, KN538712.1_FG008, KN538712.1_FG014, KN538712.1_FG018, KN538712.1_FG025, KN538712.1_FG054, KN538712.1_FG063, KN538712.1_FG065, KN538712.1_FG067, KN538712.1_FG071, KN538712.1_FG098, KN538712.1_FG103, KN538712.1_FG108, KN538713.1_FG001, KN538713.1_FG010, KN538713.1_FG050, KN538713.1_FG057, KN538713.1_FG079, KN538713.1_FG088, KN538713.1_FG095, KN538713.1_FG106,
KN538714.1_FG036, KN538714.1_FG069, KN538714.1_FG076, KN538714.1_FG081, KN538715.1_FG010, KN538715.1_FG013, KN538715.1_FG016, KN538715.1_FG017, KN538715.1_FG020, KN538715.1_FG021, KN538715.1_FG023, KN538715.1_FG024, KN538715.1_FG065, KN538715.1_FG118, KN538715.1_FG123, KN538716.1_FG001, KN538716.1_FG004, KN538716.1_FG005, KN538716.1_FG007, KN538716.1_FG011, KN538716.1_FG013, KN538716.1_FG059, KN538717.1_FG006, KN538717.1_FG007, KN538717.1_FG010,
KN538717.1_FG012, KN538717.1_FG013, KN538717.1_FG014, KN538717.1_FG016, KN538717.1_FG056, KN538717.1_FG073, KN538717.1_FG077, KN538717.1_FG080, KN538717.1_FG082, KN538717.1_FG084, KN538717.1_FG090, KN538718.1_FG001, KN538718.1_FG062, KN538718.1_FG070, KN538718.1_FG104, KN538718.1_FG106, KN538718.1_FG112, KN538719.1_FG001, KN538719.1_FG002, KN538719.1_FG003, KN538719.1_FG007, KN538719.1_FG008, KN538719.1_FG013, KN538719.1_FG015, KN538719.1_FG048,
KN538719.1_FG085, KN538720.1_FG006, KN538720.1_FG010, KN538720.1_FG056, KN538721.1_FG002, KN538721.1_FG003, KN538721.1_FG004, KN538721.1_FG006, KN538721.1_FG007, KN538721.1_FG011, KN538721.1_FG013, KN538721.1_FG014, KN538721.1_FG019, KN538721.1_FG021, KN538721.1_FG022, KN538721.1_FG057, KN538721.1_FG061, KN538721.1_FG062, KN538721.1_FG063, KN538721.1_FG066, KN538721.1_FG068, KN538721.1_FG099, KN538721.1_FG102, KN538722.1_FG002, KN538722.1_FG003,
KN538722.1_FG038, KN538723.1_FG003, KN538723.1_FG022, KN538723.1_FG049, KN538723.1_FG057, KN538723.1_FG060, KN538723.1_FG095, KN538723.1_FG104, KN538724.1_FG017, KN538724.1_FG037, KN538724.1_FG038, KN538724.1_FG042, KN538724.1_FG043, KN538724.1_FG054, KN538724.1_FG058, KN538724.1_FG100, KN538724.1_FG108, KN538725.1_FG001, KN538725.1_FG003, KN538725.1_FG015, KN538725.1_FG019, KN538725.1_FG049, KN538725.1_FG059, KN538725.1_FG060, KN538725.1_FG062,
KN538725.1_FG065, KN538725.1_FG066, KN538725.1_FG102, KN538725.1_FG103, KN538726.1_FG001, KN538726.1_FG006, KN538726.1_FG010, KN538726.1_FG011, KN538726.1_FG039, KN538726.1_FG040, KN538726.1_FG043, KN538726.1_FG044, KN538726.1_FG048, KN538726.1_FG049, KN538726.1_FG051, KN538726.1_FG053, KN538726.1_FG079, KN538726.1_FG083, KN538726.1_FG094, KN538727.1_FG003, KN538727.1_FG011, KN538727.1_FG012, KN538727.1_FG015, KN538727.1_FG038, KN538727.1_FG073,
KN538727.1_FG083, KN538728.1_FG004, KN538728.1_FG008, KN538728.1_FG032, KN538728.1_FG035, KN538728.1_FG064, KN538729.1_FG005, KN538729.1_FG024, KN538729.1_FG025, KN538729.1_FG026, KN538729.1_FG027, KN538729.1_FG030, KN538730.1_FG006, KN538730.1_FG007, KN538730.1_FG010, KN538730.1_FG045, KN538730.1_FG047, KN538731.1_FG001, KN538731.1_FG003, KN538731.1_FG005, KN538731.1_FG037, KN538731.1_FG041, KN538731.1_FG042, KN538731.1_FG043, KN538731.1_FG060,
KN538731.1_FG065, KN538731.1_FG066, KN538731.1_FG069, KN538731.1_FG070, KN538732.1_FG001, KN538732.1_FG007, KN538732.1_FG009, KN538732.1_FG011, KN538732.1_FG030, KN538732.1_FG032, KN538732.1_FG033, KN538732.1_FG035, KN538732.1_FG036, KN538732.1_FG048, KN538732.1_FG052, KN538733.1_FG001, KN538733.1_FG008, KN538733.1_FG009, KN538733.1_FG012, KN538733.1_FG013, KN538733.1_FG021, KN538733.1_FG022, KN538734.1_FG006, KN538734.1_FG011, KN538734.1_FG027,
KN538734.1_FG029, KN538735.1_FG008, KN538735.1_FG013, KN538735.1_FG014, KN538735.1_FG018, KN538735.1_FG047, KN538735.1_FG052, KN538736.1_FG008, KN538736.1_FG012, KN538736.1_FG013, KN538736.1_FG016, KN538736.1_FG017, KN538736.1_FG018, KN538736.1_FG019, KN538736.1_FG045, KN538736.1_FG046, KN538736.1_FG052, KN538736.1_FG060, KN538737.1_FG002, KN538737.1_FG003, KN538737.1_FG004, KN538737.1_FG010, KN538737.1_FG013, KN538737.1_FG014, KN538737.1_FG015,
KN538737.1_FG046, KN538737.1_FG051, KN538738.1_FG001, KN538738.1_FG002, KN538738.1_FG004, KN538738.1_FG005, KN538738.1_FG008, KN538738.1_FG032, KN538738.1_FG035, KN538739.1_FG001, KN538739.1_FG042, KN538739.1_FG050, KN538739.1_FG051, KN538739.1_FG058, KN538739.1_FG060, KN538740.1_FG001, KN538740.1_FG002, KN538740.1_FG013, KN538740.1_FG019, KN538740.1_FG021, KN538740.1_FG049, KN538740.1_FG058, KN538740.1_FG060, KN538740.1_FG062, KN538741.1_FG001,
KN538741.1_FG002, KN538741.1_FG008, KN538741.1_FG009, KN538741.1_FG011, KN538741.1_FG012, KN538741.1_FG037, KN538742.1_FG003, KN538742.1_FG008, KN538742.1_FG010, KN538742.1_FG012, KN538742.1_FG043, KN538742.1_FG047, KN538742.1_FG049, KN538742.1_FG054, KN538742.1_FG065, KN538743.1_FG005, KN538743.1_FG014, KN538743.1_FG016, KN538743.1_FG018, KN538743.1_FG050, KN538744.1_FG001, KN538744.1_FG005, KN538744.1_FG011, KN538744.1_FG013, KN538744.1_FG014,
KN538744.1_FG030, KN538744.1_FG037, KN538745.1_FG004, KN538745.1_FG012, KN538745.1_FG017, KN538745.1_FG023, KN538745.1_FG030, KN538745.1_FG032, KN538745.1_FG069, KN538745.1_FG074, KN538745.1_FG080, KN538745.1_FG082, KN538745.1_FG083, KN538745.1_FG086, KN538746.1_FG001, KN538746.1_FG010, KN538747.1_FG003, KN538747.1_FG004, KN538747.1_FG010, KN538747.1_FG028, KN538747.1_FG029, KN538747.1_FG030, KN538747.1_FG037, KN538748.1_FG001, KN538748.1_FG004,
KN538748.1_FG005, KN538748.1_FG006, KN538748.1_FG032, KN538748.1_FG035, KN538749.1_FG002, KN538749.1_FG005, KN538749.1_FG009, KN538749.1_FG011, KN538749.1_FG014, KN538749.1_FG045, KN538750.1_FG003, KN538750.1_FG011, KN538750.1_FG020, KN538750.1_FG053, KN538751.1_FG004, KN538751.1_FG005, KN538751.1_FG007, KN538751.1_FG008, KN538751.1_FG011, KN538751.1_FG014, KN538751.1_FG021, KN538751.1_FG058, KN538751.1_FG062, KN538752.1_FG019, KN538752.1_FG076,
KN538753.1_FG002, KN538753.1_FG003, KN538753.1_FG004, KN538753.1_FG005, KN538753.1_FG008, KN538753.1_FG019, KN538753.1_FG021, KN538753.1_FG049, KN538753.1_FG051, KN538754.1_FG001, KN538754.1_FG027, KN538754.1_FG035, KN538754.1_FG036, KN538755.1_FG005, KN538755.1_FG007, KN538755.1_FG024, KN538755.1_FG027, KN538755.1_FG033, KN538756.1_FG013, KN538756.1_FG018, KN538756.1_FG021, KN538756.1_FG045, KN538756.1_FG046, KN538756.1_FG047, KN538756.1_FG049,
KN538756.1_FG063, KN538756.1_FG064, KN538756.1_FG065, KN538756.1_FG066, KN538756.1_FG071, KN538756.1_FG073, KN538757.1_FG004, KN538757.1_FG006, KN538757.1_FG011, KN538757.1_FG014, KN538757.1_FG039, KN538757.1_FG046, KN538757.1_FG051, KN538758.1_FG008, KN538758.1_FG009, KN538758.1_FG014, KN538758.1_FG017, KN538758.1_FG047, KN538758.1_FG050, KN538759.1_FG010, KN538759.1_FG026, KN538759.1_FG036, KN538760.1_FG001, KN538760.1_FG007, KN538760.1_FG008,
KN538760.1_FG011, KN538760.1_FG037, KN538760.1_FG041, KN538760.1_FG043, KN538760.1_FG047, KN538760.1_FG048, KN538760.1_FG049, KN538760.1_FG050, KN538761.1_FG002, KN538761.1_FG007, KN538761.1_FG008, KN538761.1_FG011, KN538761.1_FG012, KN538761.1_FG013, KN538761.1_FG014, KN538761.1_FG046, KN538762.1_FG002, KN538762.1_FG012, KN538762.1_FG013, KN538762.1_FG018, KN538762.1_FG038, KN538762.1_FG040, KN538762.1_FG044, KN538762.1_FG045, KN538763.1_FG004,
KN538763.1_FG008, KN538763.1_FG016, KN538763.1_FG036, KN538764.1_FG039, KN538765.1_FG007, KN538765.1_FG008, KN538765.1_FG041, KN538765.1_FG059, KN538766.1_FG011, KN538766.1_FG012, KN538766.1_FG015, KN538766.1_FG017, KN538766.1_FG018, KN538766.1_FG019, KN538766.1_FG054, KN538767.1_FG001, KN538767.1_FG003, KN538767.1_FG005, KN538767.1_FG006, KN538767.1_FG007, KN538767.1_FG028, KN538767.1_FG032, KN538768.1_FG003, KN538768.1_FG006, KN538768.1_FG011,
KN538768.1_FG013, KN538768.1_FG017, KN538768.1_FG051, KN538768.1_FG052, KN538769.1_FG002, KN538769.1_FG003, KN538769.1_FG007, KN538769.1_FG011, KN538769.1_FG025, KN538769.1_FG028, KN538769.1_FG029, KN538769.1_FG030, KN538769.1_FG035, KN538770.1_FG001, KN538770.1_FG039, KN538770.1_FG041, KN538770.1_FG042, KN538770.1_FG045, KN538771.1_FG004, KN538771.1_FG006, KN538771.1_FG011, KN538771.1_FG012, KN538771.1_FG015, KN538771.1_FG016, KN538771.1_FG018,
KN538771.1_FG041, KN538772.1_FG011, KN538772.1_FG012, KN538772.1_FG016, KN538772.1_FG020, KN538772.1_FG021, KN538772.1_FG023, KN538773.1_FG013, KN538773.1_FG014, KN538773.1_FG030, KN538773.1_FG031, KN538773.1_FG036, KN538773.1_FG043, KN538773.1_FG045, KN538774.1_FG003, KN538774.1_FG005, KN538774.1_FG010, KN538774.1_FG013, KN538774.1_FG018, KN538774.1_FG044, KN538774.1_FG049, KN538774.1_FG050, KN538774.1_FG052, KN538774.1_FG053, KN538775.1_FG006,
KN538775.1_FG009, KN538775.1_FG038, KN538776.1_FG010, KN538776.1_FG012, KN538776.1_FG016, KN538776.1_FG038, KN538777.1_FG006, KN538777.1_FG010, KN538777.1_FG016, KN538777.1_FG017, KN538777.1_FG018, KN538777.1_FG020, KN538777.1_FG050, KN538777.1_FG052, KN538777.1_FG055, KN538778.1_FG001, KN538778.1_FG002, KN538778.1_FG005, KN538778.1_FG011, KN538778.1_FG013, KN538778.1_FG032, KN538778.1_FG033, KN538778.1_FG054, KN538778.1_FG056, KN538778.1_FG061,
KN538779.1_FG006, KN538780.1_FG005, KN538780.1_FG012, KN538780.1_FG015, KN538780.1_FG016, KN538780.1_FG021, KN538781.1_FG001, KN538781.1_FG002, KN538781.1_FG011, KN538781.1_FG013, KN538781.1_FG014, KN538781.1_FG017, KN538781.1_FG018, KN538782.1_FG001, KN538782.1_FG002, KN538782.1_FG010, KN538782.1_FG011, KN538782.1_FG030, KN538783.1_FG007, KN538783.1_FG027, KN538783.1_FG033, KN538783.1_FG034, KN538783.1_FG043, KN538783.1_FG046, KN538784.1_FG002,
KN538784.1_FG003, KN538784.1_FG004, KN538784.1_FG010, KN538784.1_FG011, KN538785.1_FG002, KN538785.1_FG003, KN538785.1_FG006, KN538785.1_FG014, KN538785.1_FG016, KN538785.1_FG019, KN538785.1_FG050, KN538785.1_FG053, KN538785.1_FG057, KN538785.1_FG058, KN538785.1_FG060, KN538786.1_FG013, KN538786.1_FG020, KN538787.1_FG003, KN538787.1_FG005, KN538787.1_FG014, KN538787.1_FG035, KN538787.1_FG045, KN538788.1_FG001, KN538788.1_FG003, KN538788.1_FG005,
KN538788.1_FG020, KN538788.1_FG021, KN538788.1_FG023, KN538789.1_FG001, KN538789.1_FG004, KN538789.1_FG028, KN538789.1_FG036, KN538790.1_FG007, KN538790.1_FG011, KN538790.1_FG014, KN538790.1_FG015, KN538790.1_FG046, KN538790.1_FG053, KN538791.1_FG006, KN538791.1_FG010, KN538791.1_FG011, KN538791.1_FG013, KN538791.1_FG016, KN538791.1_FG017, KN538791.1_FG046, KN538791.1_FG051, KN538792.1_FG007, KN538792.1_FG008, KN538793.1_FG034, KN538793.1_FG043,
KN538794.1_FG001, KN538794.1_FG008, KN538794.1_FG009, KN538794.1_FG033, KN538795.1_FG004, KN538795.1_FG005, KN538795.1_FG006, KN538795.1_FG014, KN538796.1_FG002, KN538796.1_FG017, KN538796.1_FG019, KN538796.1_FG026, KN538796.1_FG031, KN538796.1_FG033, KN538797.1_FG003, KN538797.1_FG007, KN538797.1_FG009, KN538797.1_FG013, KN538797.1_FG017, KN538797.1_FG045, KN538798.1_FG006, KN538798.1_FG017, KN538798.1_FG024, KN538798.1_FG026, KN538799.1_FG008,
KN538799.1_FG013, KN538800.1_FG008, KN538800.1_FG027, KN538800.1_FG038, KN538800.1_FG039, KN538800.1_FG040, KN538800.1_FG046, KN538800.1_FG047, KN538801.1_FG006, KN538801.1_FG016, KN538802.1_FG005, KN538802.1_FG007, KN538802.1_FG010, KN538802.1_FG025, KN538803.1_FG009, KN538803.1_FG010, KN538803.1_FG031, KN538803.1_FG032, KN538803.1_FG037, KN538804.1_FG008, KN538804.1_FG022, KN538804.1_FG024, KN538804.1_FG027, KN538804.1_FG028, KN538804.1_FG030,
KN538805.1_FG004, KN538805.1_FG008, KN538805.1_FG013, KN538805.1_FG016, KN538805.1_FG043, KN538806.1_FG004, KN538806.1_FG009, KN538806.1_FG010, KN538807.1_FG001, KN538807.1_FG014, KN538807.1_FG016, KN538807.1_FG017, KN538807.1_FG048, KN538808.1_FG005, KN538808.1_FG012, KN538808.1_FG013, KN538808.1_FG036, KN538808.1_FG043, KN538809.1_FG010, KN538810.1_FG004, KN538810.1_FG025, KN538810.1_FG029, KN538810.1_FG031, KN538811.1_FG002, KN538811.1_FG010,
KN538811.1_FG025, KN538812.1_FG002, KN538812.1_FG011, KN538812.1_FG044, KN538812.1_FG047, KN538813.1_FG001, KN538813.1_FG003, KN538813.1_FG004, KN538813.1_FG012, KN538813.1_FG019, KN538813.1_FG041, KN538813.1_FG060, KN538813.1_FG068, KN538814.1_FG001, KN538814.1_FG004, KN538814.1_FG006, KN538814.1_FG010, KN538814.1_FG013, KN538814.1_FG037, KN538814.1_FG038, KN538814.1_FG048, KN538814.1_FG050, KN538814.1_FG051, KN538814.1_FG053, KN538815.1_FG005
